# Daam1
Organism: Mus musculus (translated from human by orthology)
Evidence: text mining, prediction, high-throughput screens or automatic expansion of pathway diagrams; not curated as such by hand
Identifier: Q8BPM0
Protein name: Disheveled-associated activator of morphogenesis 1

Text-mined or predicted regulation:
1. Ar (Androgen receptor) regulates transcription of Daam1 [HTRIdb, ReMap, DoRothEA confidence D; PMID 20610535]
2. Foxo3 (Forkhead box protein O3) induces transcription of Daam1 [TFactS, DoRothEA confidence D; PMID 12351634]
3. Transcription factors without a cited paper, each regulates transcription of Daam1: Arid3a, Atf3, Batf, Bcl6, Bhlhe22, Bhlhe40, Bmal1, Cdx2, Cebpb, Cebpd, Cebpg, Clock, Creb1, Crem, Ebf1, Elf3, Eomes, Esrra, Fosl1, Fosl2, Foxk2, Gata1, Gata4, Gata6, Grhl2, Hhex, Hif1a, Hmbox1, Hnf1b, Hnf4g, Hoxb13, Jun, Junb, Klf4, Klf6, Lyl1, Max, Mbd1, Meis2, Mnt, Mxi1, Mybl2, Myod1, Ncoa3, Nfic, Nr1h2, Nr2f6, Nr3c1, Nr5a2, Otx2, Pgr, Pknox1, Rbpj, Rela, Rfx5, Runx1, Runx2, Runx3, Rxra, Smad3, Sox13, Sox6, Sp1, Spib, Srf, Tcf7l2, Tead4, Terf1, Terf2, Tfap4, Twist1, Usf1, Usf2, Vdr, Yy1, Zeb2, Zfp217, Znf750 [ReMap, DoRothEA confidence D]; Arnt, Foxp1, Kdm5b, Mef2a, Meis1, Ncoa2, Tcf12, Tcf4 [ARACNe-GTEx, ReMap, DoRothEA confidence C]; Bach2, Jund, Mafb, Nr2f2, Pdx1, Tp63 [JASPAR, ReMap, DoRothEA confidence C]; Cebpa, Esr1, Foxa1, Gata2, Gata3, Hnf4a, Mitf, Sox2, Spi1, Tal1, Tfap2c [PAZAR, ReMap, DoRothEA confidence B]; Ctcf, E2f1, Egr1, Epas1, Ets1, Prdm14, Stat1 [PAZAR, DoRothEA confidence D]; Fos [JASPAR, PAZAR, ReMap, DoRothEA confidence B]; Foxa2, Foxm1 [HOCOMOCO, ReMap, DoRothEA confidence C]; Maff, Mafk [HOCOMOCO, JASPAR, ReMap, DoRothEA confidence C]